Chromatin organisation > post-translational histone modification > histone deacetylation > HD1 histone deacetylase family > class-I histone deacetylase activities > SNL-HDA19 histone deacetylase complex > deacetylase component HDA19
Carica papaya, MapMan bin assignment (PLAZA 5.0)

Identifier: 12.3.2.1.1.2.1
Parent bin: Chromatin organisation > post-translational histone modification > histone deacetylation > HD1 histone deacetylase family > class-I histone deacetylase activities > SNL-HDA19 histone deacetylase complex

Genes assigned to this bin (1):
- Cpa.g.sc110.13
